# Vesicle trafficking > endocytic trafficking > ESCRT-mediated sorting > ESCRT-III complex > component VPS32/SNF7

Organism: Triticum turgidum
Source: MapMan bin assignment (PLAZA 5.0)

Genes assigned to this bin (5):
TRITD5Av1G109850 TRITD5Av1G126640 TRITD5Bv1G091720 TRITD5Bv1G105970 TRITD7Av1G205120

Identifier: 22.4.1.3.2
Parent bin: Vesicle trafficking > endocytic trafficking > ESCRT-mediated sorting > ESCRT-III complex
